Organism: Sphingobium chungbukense. Proteins placed by automatic annotation (unreviewed entries).

Member: enoyl-[acyl-carrier-protein] reductase (NADH) (EC 1.3.1.9). Genes: YP76_22740 (A0A0M3AMX9), YP76_05260 (A0A0M3AVS2)
  a 2,3-saturated acyl-[ACP] + NAD(+) = a (2E)-enoyl-[ACP] + NADH + H(+) [RHEA:10240]
Member: beta-ketoacyl-[acyl-carrier-protein] synthase III (EC 2.3.1.180). Genes: fabH (YP76_10880, A0A0M3AV12)
  malonyl-[ACP] + acetyl-CoA + H(+) = 3-oxobutanoyl-[ACP] + CO2 + CoA [RHEA:12080]
Member: 3-oxoacyl-[acyl-carrier-protein] reductase (EC 1.1.1.100). Genes: YP76_09250 (A0A0M3APL5)
  a (3R)-hydroxyacyl-[ACP] + NADP(+) = a 3-oxoacyl-[ACP] + NADPH + H(+) [RHEA:17397]
Member: beta-ketoacyl-[acyl-carrier-protein] synthase I (EC 2.3.1.41); beta-ketoacyl-[acyl-carrier-protein] synthase II (EC 2.3.1.179). Genes: YP76_09240 (A0A0M3AQL3)
  a fatty acyl-[ACP] + malonyl-[ACP] + H(+) = a 3-oxoacyl-[ACP] + holo-[ACP] + CO2 [RHEA:22836]
  (9Z)-hexadecenoyl-[ACP] + malonyl-[ACP] + H(+) = 3-oxo-(11Z)-octadecenoyl-[ACP] + holo-[ACP] + CO2 [RHEA:55040]
Other members. Genes: acpP (YP76_19885, A0A0M3AKT7), YP76_00075 (A0A0M3ASH0), acpP (YP76_09245, A0A0M3AT60)

Pathway: fatty acid biosynthesis (lipid metabolism) in Sphingobium chungbukense.
